Organism: Candidatus Bathyarchaeum, genome GCA_020344315.1 (Other_Archaea); 4 of 14 orthologous groups of one pathway present.

- ArlJ, Archaellum membrane component ArlJ/FlaJ (COG1955): JSW14_00650 (UCC58470.1, 562 aa), JSW14_02405 (UCC58783.1, 296 aa)
- AbfR1, Transcriptional regulator of archaellar biosynthesis/biofilm formation AfbR (COG3355): JSW14_03025 (UCC58886.1, 148 aa)
- ArnR, Transcriptional regulator of archaellar expression ArnR (COG4742): JSW14_00505 (UCC58443.1, 433 aa)
- ArlK, Pre-archaellin peptidase ArlK/FlaK/PibD, includes N-terminal A24 peptidase domain (COG6082): JSW14_04265 (UCC57603.1, 263 aa)
Not found in this genome: ArlA (COG1681), ArlH (COG2874), ArlD (COG3351), ArlC (COG3352), ArlF (COG3353), ArlG (COG3354), ArlX (COG6090), CheF (COG2469), EarA (COG3373), TbsP (COG6084)

Pathway or system: Archaella.
